Purine and Pyrimidine Biosynthesis in Immundisolibacter cernigliae TR3 2
Subsystem of EMBL GEMs Immundisolibacter cernigliae TR3 2, a genome-scale metabolic model of Immundisolibacter cernigliae TR3 2. It holds 22 reactions and 22 genes.
The model file names no subsystems; reactions are grouped by the subsystem or pathway that their identifiers have in BiGG, VMH, KEGG or MetaCyc, so a group may be only a fragment of its pathway.

1. Adenylosuccinate synthase, EC 6.3.4.4
   L-Aspartate + GTP + IMP -> N6-(1,2-Dicarboxyethyl)-AMP + GDP + 2 H+ + Phosphate  (cytosol)
   Genes: WP_068803919.1

2. Adenylsuccinate lyase, EC 4.3.2.2
   N6-(1,2-Dicarboxyethyl)-AMP <-> AMP + Fumarate  (cytosol)
   Genes: WP_068803013.1

3. Adenylosuccinate lyase, EC 4.3.2.2
   (S)-2-[5-Amino-1-(5-phospho-D-ribosyl)imidazole-4-carboxamido]succinate <-> 5-Amino-1-(5-Phospho-D-ribosyl)imidazole-4-carboxamide + Fumarate  (cytosol)
   Genes: WP_068803013.1

4. Phosphoribosylaminoimidazolecarboxamide formyltransferase, EC 2.1.2.3
   10-Formyltetrahydrofolate + 5-Amino-1-(5-Phospho-D-ribosyl)imidazole-4-carboxamide <-> 5-Formamido-1-(5-phospho-D-ribosyl)imidazole-4-carboxamide + 5,6,7,8-Tetrahydrofolate  (cytosol)
   Genes: WP_083214720.1

5. IMP cyclohydrolase, EC 3.5.4.10
   H2O + IMP <-> 5-Formamido-1-(5-phospho-D-ribosyl)imidazole-4-carboxamide  (cytosol)
   Genes: WP_083214720.1

6. Phosphoribosylglycinamide formyltransferase, EC 2.1.2.2
   10-Formyltetrahydrofolate + N1-(5-Phospho-D-ribosyl)glycinamide <-> N2-Formyl-N1-(5-phospho-D-ribosyl)glycinamide + H+ + 5,6,7,8-Tetrahydrofolate  (cytosol)
   Genes: WP_068804197.1

7. Phosphoribosylformylglycinamidine synthase, EC 6.3.5.3
   ATP + N2-Formyl-N1-(5-phospho-D-ribosyl)glycinamide + L-Glutamine + H2O -> ADP + 2-(Formamido)-N1-(5-phospho-D-ribosyl)acetamidine + L-Glutamate + H+ + Phosphate  (cytosol)

8. Phosphoribosylaminoimidazole synthase, EC 6.3.3.1
   ATP + 2-(Formamido)-N1-(5-phospho-D-ribosyl)acetamidine -> ADP + 5-amino-1-(5-phospho-D-ribosyl)imidazole + 2 H+ + Phosphate  (cytosol)
   Genes: WP_068804199.1

9. Aspartate carbamoyltransferase, EC 2.1.3.2
   L-Aspartate + Carbamoyl phosphate -> N-Carbamoyl-L-aspartate + H+ + Phosphate  (cytosol)
   Genes: WP_083215034.1

10. Dihydroorotase, EC 3.5.2.3
   (S)-Dihydroorotate + H2O <-> N-Carbamoyl-L-aspartate + H+  (cytosol)
   Genes: WP_068804327.1 or WP_068808325.1

11. CTP synthase (glutamine), EC 6.3.4.2
   ATP + L-Glutamine + H2O + UTP -> ADP + CTP + L-Glutamate + 2 H+ + Phosphate  (cytosol)
   Genes: WP_068807567.1

12. Dihydroorotic acid (menaquinone-8)
   (S)-Dihydroorotate + Menaquinone 8 -> Menaquinol 8 + Orotate  (cytosol)
   Genes: WP_068802741.1 and WP_068804325.1

13. Orotate phosphoribosyltransferase, EC 2.4.2.10
   Orotidine 5'-phosphate + Diphosphate <-> Orotate + 5-Phospho-alpha-D-ribose 1-diphosphate  (cytosol)
   Genes: WP_068805025.1

14. Glutamine phosphoribosyldiphosphate amidotransferase, EC 2.4.2.14
   L-Glutamine + H2O + 5-Phospho-alpha-D-ribose 1-diphosphate -> L-Glutamate + Diphosphate + 5-Phospho-beta-D-ribosylamine  (cytosol)
   Genes: WP_068804453.1

15. Phosphoribosylglycinamide synthase, EC 6.3.4.13
   ATP + Glycine + 5-Phospho-beta-D-ribosylamine <-> ADP + N1-(5-Phospho-D-ribosyl)glycinamide + H+ + Phosphate  (cytosol)
   Genes: WP_068802749.1

16. GAR transformylase-T, EC 2.1.2.-
   ATP + Formate + N1-(5-Phospho-D-ribosyl)glycinamide -> ADP + N2-Formyl-N1-(5-phospho-D-ribosyl)glycinamide + H+ + Phosphate  (cytosol)
   Genes: WP_068802388.1

17. Dihydoorotic acid dehydrogenase  irreversible, EC 1.3.99.11
   (S)-Dihydroorotate + O2 -> Hydrogen peroxide + Orotate  (cytosol)
   Genes: WP_068802741.1 and WP_068803222.1

18. IMP dehydrogenase, EC 1.1.1.205
   H2O + IMP + NAD+ -> H+ + NADH + Xanthosine 5'-phosphate  (cytosol)
   Genes: WP_068804921.1 or WP_068806266.1

19. GMP synthase, EC 6.3.5.2
   ATP + Ammonium + Xanthosine 5'-phosphate -> AMP + GMP + 2 H+ + Diphosphate  (cytosol)
   Genes: WP_068807955.1

20. GMP synthase, EC 6.3.5.2
   ATP + L-Glutamine + H2O + Xanthosine 5'-phosphate -> AMP + L-Glutamate + GMP + 2 H+ + Diphosphate  (cytosol)
   Genes: WP_068804924.1 or WP_068807955.1

21. Orotidine-5'-phosphate decarboxylase, EC 4.1.1.23
   H+ + Orotidine 5'-phosphate -> CO2 + UMP  (cytosol)
   Genes: WP_068808373.1

22. Phosphoribosylaminoimidazolesuccinocarboxamide synthase, EC 6.3.2.6
   5-amino-1-(5-phospho-D-ribosyl)imidazole-4-carboxylate + L-Aspartate + ATP -> (S)-2-[5-Amino-1-(5-phospho-D-ribosyl)imidazole-4-carboxamido]succinate + ADP + H+ + Phosphate  (cytosol)
   Genes: WP_068807090.1

Genes: WP_068803013.1, WP_068803919.1, WP_083214720.1, WP_083215034.1, WP_068807567.1, WP_068802741.1, WP_068804325.1, WP_068803222.1, WP_068804327.1, WP_068808325.1, WP_068804197.1, WP_068802388.1, WP_068804453.1, WP_068807955.1, WP_068804924.1, WP_068804921.1, WP_068806266.1, WP_068808373.1, WP_068805025.1, WP_068802749.1, WP_068804199.1, WP_068807090.1